A KEGG organism pathway
Organism: Burkholderia ubonensis (Prokaryotes > Bacteria > Betaproteobacteria > Burkholderia)
Projected from a reference pathway through KEGG orthologs, so not all of it need apply to this organism.

Interactions and regulation (reference wiring, genes placed by orthology)
ptsP activates BW23_2022 [ptsH]/BW23_5884 [ptsH] by phosphorylation.
BW23_2022 [ptsH]/BW23_5884 [ptsH] activates nagE and BW23_2021 [manXa] by phosphorylation.
BW23_2021 [manXa] is linked to D-Mannose 6-phosphate (relation type not given).
nagE is linked to N-Acetyl-D-glucosamine 6-phosphate (relation type not given).
ptsP activates ptsP/BW23_2022 [ptsH]/BW23_5884 [ptsH] by phosphorylation.
D-Mannose is linked to BW23_2021 [manXa] (relation type not given).
N-Acetyl-D-glucosamine is linked to nagE (relation type not given).
Nitrogen is linked to BW23_2092 [ptsN] (relation type not given).

Genes
ptsP (BW23_2023): phosphoenolpyruvate-protein phosphotransferase [K08483; EC 2.7.3.9]
BW23_2022: phosphocarrier, HPr family protein [K02784]
BW23_5884: PTS HPr component phosphorylation site family protein [K02784]
nagE (BW23_2063): PTS system, N-acetylglucosamine-specific IIBC component [K02804; EC 2.7.1.193]
BW23_2021: PTS system fructose IIA component family protein [K02793; EC 2.7.1.191]
ptsP (BW23_2062): phosphoenolpyruvate-protein phosphotransferase [K23993; EC 2.7.3.9, 2.7.1.202]
BW23_2092: band 3 cytoplasmic domain protein [K02806; EC 2.7.1.-]

The pathway described above: Phosphotransferase system (PTS) - Burkholderia ubonensis
KEGG pathway bub02060
Class: Environmental Information Processing > Membrane transport
